Siroheme biosynthesis in Azomonas agilis

Class: Porphyrin-containing compound metabolism. Proteins placed by automatic annotation (unreviewed entries).

Sub-pathway: precorrin-2 from uroporphyrinogen III
Step 1 of 1: uroporphyrinogen-III C-methyltransferase (EC 2.1.1.107); sirohydrochlorin ferrochelatase (EC 4.99.1.4); precorrin-2 dehydrogenase (EC 1.3.1.76). Genes: cysG (LX59_01310, A0A562IY88)
  uroporphyrinogen III + 2 S-adenosyl-L-methionine = precorrin-2 + 2 S-adenosyl-L-homocysteine + H(+) [RHEA:32459]
  siroheme + 2 H(+) = sirohydrochlorin + Fe(2+) [RHEA:24360]
  precorrin-2 + NAD(+) = sirohydrochlorin + NADH + 2 H(+) [RHEA:15613]
